244292.6 (emmamglass/ProbioticsAndWomensHealth): Riboflavin metabolism
Organism: Mycobacterium nebraskense
11 reactions and 11 genes.
The model file names no subsystems; reactions are grouped by the subsystem or pathway that their identifiers have in BiGG, VMH, KEGG or MetaCyc, so a group may be only a fragment of its pathway.
Gene identifiers with a prefix, such as thep:DYI95_000730, appear to be sequence matches in KEGG and can belong to other species.

reaction | equation | compartment | EC | gene rule | PMID
rxn31834_c: 5-amino-6-(5-phosphoribitylamino)uracil phosphatase | 5-Amino-6--5-phosphoribitylaminouracil + H2O → 4--1-D-Ribitylamino-5-aminouracil + Phosphate | cytosol | 3.1.3.-, 3.1.3.104 | thep:DYI95_000730 or erm:EYR00_04730 | -
rxn32021_c: 5-amino-6-(D-ribitylamino)uracil butanedionetransferase | 3-4-dihydroxy-2-butanone4-phosphate + 4--1-D-Ribitylamino-5-aminouracil → 6-7-Dimethyl-8--1-D-ribityllumazine + 2 H2O + Phosphate + H+ | cytosol | 2.5.1.78 | mpa:MAP_1141 | -
rxn32591_c: 6,7-Dimethyl-8-(1-D-ribityl)lumazine:6,7-dimethyl-8-(1-D-ribityl) | H+ + 2 6-7-Dimethyl-8--1-D-ribityllumazine → Riboflavin + 4--1-D-Ribitylamino-5-aminouracil | cytosol | 2.5.1.9 | mfj:MFLOJ_11740 | -
rxn32424_c: ATP:riboflavin 5'-phosphotransferase | Riboflavin + ATP ⇌ ADP + FMN | cytosol | 2.7.1.26 | mao:MAP4_0914 or sbr:SY1_23010 | -
rxn33129_c: ATP:FMN adenylyltransferase | ATP + FMN → PPi + FAD | cytosol | 2.7.7.2 | mao:MAP4_0914 or mig:Metig_0700 or sbr:SY1_23010 | -
rxn38689_c: Fmn Hydrolase | H2O + FMN → Phosphate + H+ + Riboflavin | cytosol | 3.1.3.-, 3.1.3.102, 3.1.3.2 | erm:EYR00_04730 | -
rxn33143_c: 5-Amino-6-(5-Phosphoribitylamino)Uracil:Nadp+ 1'-Oxidoreductase | NADP + 5-Amino-6--5-phosphoribitylaminouracil ⇌ NADPH + H+ + 5-Amino-6--5-phosphoribosylaminouracil | cytosol | 1.1.1.193 | mit:OCO_32190 or sco:SCO6058 | -
rxn32814_c: 3,4-Dihydroxy-2-butanone 4-phosphate synthase | D-Ribulose5-phosphate → Formate + H+ + 3-4-dihydroxy-2-butanone4-phosphate | cytosol | 4.1.99.12 | mcv:BN43_31091 or mmal:CKJ54_14945 | -
rxn32287_c: GTP 7,8-8,9-dihydrolase (diphosphate-forming) | 3 H2O + GTP → PPi + Formate + 3 H+ + 2,5-Diamino-6-(5'-phosphoribosylamino)-4-pyrimidineone | cytosol | 3.5.4.25 | mcv:BN43_31091 or mmal:CKJ54_14945 | -
rxn32932_c: 2,5-Diamino-6-hydroxy-4-(5-phosphoribosylamino)-pyrimidine 2-aminohydrolase | 2,5-Diamino-6-(5'-phosphoribosylamino)-4-pyrimidineone + H2O + H+ → 5-Amino-6--5-phosphoribosylaminouracil + NH3 | cytosol | 3.5.4.26 | mit:OCO_32190 | -
rxn01699_c: Hydroquinone:oxygen oxidoreductase | O2 + 2 Quinol → 2 Chinone + 2 H2O | cytosol | 1.14.18.1 | - | -

Genes: thep:DYI95_000730, erm:EYR00_04730, mao:MAP4_0914, sbr:SY1_23010, mig:Metig_0700, mit:OCO_32190, sco:SCO6058, mpa:MAP_1141, mcv:BN43_31091, mmal:CKJ54_14945, mfj:MFLOJ_11740